L-threonine degradation via oxydo-reductase pathway in Horticoccus luteus

Class: Amino-acid degradation. Proteins placed by automatic annotation (unreviewed entries).

Sub-pathway: glycine from L-threonine
Step 1 of 2: L-threonine 3-dehydrogenase (EC 1.1.1.103). Genes: tdh (K0B96_08010, A0A8F9TZ43)
  L-threonine + NAD(+) = (2S)-2-amino-3-oxobutanoate + NADH + H(+) [RHEA:13161]
Step 2 of 2: glycine C-acetyltransferase (EC 2.3.1.29). Genes: kbl (K0B96_08005, A0A8F9TZC9)
  glycine + acetyl-CoA = (2S)-2-amino-3-oxobutanoate + CoA [RHEA:20736]
